Pathway: RNA polymerase - Clostridium tagluense
KEGG pathway ctag03020
Organism: Clostridium tagluense (Prokaryotes > Bacteria > Clostridia > Clostridium)
Derived from the reference map by orthology, which does not show that the pathway is active here.
Class: Genetic Information Processing > Transcription

[Genes]
rpoB (LL095_20970): DNA-directed RNA polymerase subunit beta [K03043; EC 2.7.7.6]
rpoC (LL095_20965): DNA-directed RNA polymerase subunit beta' [K03046; EC 2.7.7.6]
LL095_20785: DNA-directed RNA polymerase subunit alpha [K03040; EC 2.7.7.6]
rpoZ (LL095_14500): DNA-directed RNA polymerase subunit omega [K03060; EC 2.7.7.6]
